One subsystem of 16bestgem Nannochloropsis gaditana, a genome-scale metabolic model of Microchloropsis gaditana: 14 reactions and 25 genes.

reaction | equation | compartment | EC | gene rule | PMID
S-adenosyl-L-methionine:tRNA (cytosine34-C5)-methyltransferase | S-adenosyl-L-methionine + a cytosine34 in tRNA precursor => S-adenosyl-L-homocysteine + a 5 methylcytosine34 in tRNA precursor + H+ | cytosol | - | (Naga_100046g33) or (Naga_100014g58) or (Naga_100169g10) or (Naga_100406g1) | -
S-adenosyl-L-methionine:tRNA (cytosine-C5)-methyltransferase | S-adenosyl-L-methionine + a cytosine40 in tRNA precursor => S-adenosyl-L-homocysteine + a 5 methylcytosine40 in tRNA precursor + H+ | cytosol | - | (Naga_100046g33) or (Naga_100014g58) or (Naga_100169g10) or (Naga_100406g1) | -
S-adenosyl-L-methionine:tRNA (cytosine-C5)-methyltransferase | S-adenosyl-L-methionine + a cytosine48 in tRNA => S-adenosyl-L-homocysteine + a 5-methylcytosine48 in tRNA + H+ | cytosol | - | (Naga_100046g33) or (Naga_100014g58) or (Naga_100169g10) or (Naga_100406g1) | -
S-adenosyl-L-methionine:tRNA (cytosine-C5)-methyltransferase | S-adenosyl-L-methionine + a cytosine49 in tRNA => S-adenosyl-L-homocysteine + a 5-methylcytosine49 in tRNA + H+ | cytosol | - | (Naga_100014g58) or (Naga_100046g33) or (Naga_100169g10) or (Naga_100406g1) | -
S-adenosyl-L-methionine:tRNA (cytidine32/guanosine34-2'-O)-methyltransferase | S-adenosyl-L-methionine + a guanosine34 in tRNA => a 2'-O-methylguanosine34 in tRNA + S-adenosyl-L-homocysteine + H+ | cytosol | - | Naga_100078g5 | -
trna guanosine-2 -o-methyltransferase trm13 | S-adenosyl-L-methionine + a guanine10 in tRNA => an N2-methylguanine10 in tRNA + S-adenosyl-L-homocysteine + H+ | cytosol | - | (Naga_100535g1) or (Naga_100157g4) or (Naga_100006g92) or (Naga_100027g36) or (Naga_100005g91) or (Naga_100029g38) | -
S-adenosyl-L-methionine:tRNA (guanine26-N2)-dimethyltransferase | S-adenosyl-L-methionine + a guanine26 in tRNA => an N2-methylguanine26 in tRNA + S-adenosyl-L-homocysteine + H+ | cytosol | - | Naga_100165g15 | -
S-adenosyl-L-methionine:tRNA (guanine26-N2)-dimethyltransferase | S-adenosyl-L-methionine + an N2-methylguanine26 in tRNA => an N2dimethylguanine26 in tRNA + H+ + S-adenosyl-L-homocysteine | cytosol | - | Naga_100165g15 | -
ABH8 | S-adenosyl-L-methionine + a carboxymethyluridine34 in tRNA => a 5-(2-methoxy-2-oxoethyl)uridine34 in tRNA + S-adenosyl-L-homocysteine | cytosol | - | (Naga_100004g116) or (Naga_100548g2) or (Naga_100004g116 and Naga_100922g3) or (Naga_100105g3) | -
Gcd10p-Gcd14p | S-adenosyl-L-methionine + an adenine58 in tRNA => S-adenosyl-L-homocysteine + an N1-methyladenine58 in tRNA + H+ | cytosol | - | (Naga_101532g2) or (Naga_100028g22) or (Naga_100009g97) or (Naga_100010g110) | -
S-adenosyl-L-methionine:tRNAPro/His/Gly(GCC) (cytidine/adenosine4-2'-O)-methyltransferase | S-adenosyl-L-methionine + a cytidine4 in tRNAPro => S-adenosyl-L-homocysteine + a 2'-O-methylcytidine4 in tRNAPro + H+ | cytosol | - | (Naga_100059g20) or (Naga_100029g38) | -
S-adenosyl-L-methionine:tRNAPro/His/Gly(GCC) (cytidine/adenosine4-2'-O)-methyltransferase | S-adenosyl-L-methionine + a cytidine4 in tRNAGly => S-adenosyl-L-homocysteine + a 2'-O-methylcytidine4 in tRNAGly (GCC) + H+ | cytosol | - | (Naga_100059g20) or (Naga_100029g38) | -
S-adenosyl-L-methionine:tRNAPro/His/Gly(GCC) (cytidine/adenosine4-2'-O)-methyltransferase | S-adenosyl-L-methionine + an adenosine4 in tRNAHis => H+ + S-adenosyl-L-homocysteine + a 2'-O-methyladenosine4 in tRNAHis | cytosol | - | (Naga_100059g20) or (Naga_100029g38) | -
RXN-14517 | S-adenosyl-L-methionine + guanine37 in tRNAPhe => an N1-methylguanine37 in tRNAPhe + S-adenosyl-L-homocysteine + H+ | cytosol | - | (Naga_100111g6 and Naga_100030g10) or (Naga_100796g1 and Naga_100796g4) or (Naga_100030g10) or (Naga_100111g6) | -

Genes: Naga_100046g33, Naga_100014g58, Naga_100169g10, Naga_100406g1, Naga_100078g5, Naga_100535g1, Naga_100157g4, Naga_100006g92, Naga_100027g36, Naga_100005g91, Naga_100029g38, Naga_100165g15, Naga_100004g116, Naga_100548g2, Naga_100922g3, Naga_100105g3, Naga_101532g2, Naga_100028g22, Naga_100009g97, Naga_100010g110, Naga_100059g20, Naga_100111g6, Naga_100030g10, Naga_100796g1, Naga_100796g4

Subsystem: tRNA methylation (yeast)